phosphatidylglycerol biosynthesis I (plastidic)

Organism: Medicago truncatula
Source: MtruncatulaCyc table of 20230103 (computationally predicted pathway/genome database)

Reaction steps:
[CDP-diacylglycerol biosynthesis II]
1. glycerone phosphate + NAD(P)H + H+ => sn-glycerol 3-phosphate + NAD(P)+ (EC 1.1.1.94; GLYC3PDEHYDROGBIOSYN-RXN)
   enzyme: glycerol-3-phosphate dehydrogenase, encoded by MtrunA17_Chr7g0226521
2. an acyl-[acyl-carrier protein] + sn-glycerol 3-phosphate => a 2-lysophosphatidate + a soluble [acyl-carrier protein] (EC 2.3.1.15; RXN-10462)
   enzyme: acyl-acp:sn-glycerol-3-phosphate 1-O-acyltransferase, encoded by MtrunA17_Chr1g0170421, MtrunA17_Chr1g0194391, MtrunA17_Chr2g0297341, MtrunA17_Chr3g0096481, MtrunA17_Chr3g0096581, MtrunA17_Chr3g0096591, MtrunA17_Chr4g0005991, MtrunA17_Chr4g0072271, MtrunA17_Chr5g0410661, MtrunA17_Chr5g0425071, MtrunA17_Chr5g0435581, MtrunA17_Chr5g0443341, MtrunA17_Chr7g0241831
3. a 2-lysophosphatidate + an acyl-[acyl-carrier protein] => a phosphatidate + a soluble [acyl-carrier protein] (EC 2.3.1.51; 1-ACYLGLYCEROL-3-P-ACYLTRANSFER-RXN)
   no enzyme is linked to this step in the database
4. CTP + a phosphatidate + H+ => a CDP-diacylglycerol + diphosphate (EC 2.7.7.41; CDPDIGLYSYN-RXN)
   enzyme: CTP:phosphatidate cytidyltransferase, encoded by MtrunA17_Chr2g0289721, MtrunA17_Chr3g0097811, MtrunA17_Chr3g0107001, MtrunA17_Chr4g0052831, MtrunA17_Chr5g0444871
5. a CDP-diacylglycerol + sn-glycerol 3-phosphate => CMP + a phosphatidylglycerophosphate + H+ (EC 2.7.8.5; PHOSPHAGLYPSYN-RXN)
   enzyme: phosphatidylglycerophosphate synthase, encoded by MtrunA17_Chr1g0213381, MtrunA17_Chr7g0214161
6. a phosphatidylglycerophosphate + H2O => a phosphatidylglycerol + phosphate (EC 3.1.3.27; PGPPHOSPHA-RXN)
   enzyme: phosphatidylglycerophosphatase, encoded by MtrunA17_Chr1g0169191, MtrunA17_Chr3g0118821

Genes (23): MtrunA17_Chr7g0226521, MtrunA17_Chr1g0170421, MtrunA17_Chr1g0194391, MtrunA17_Chr2g0297341, MtrunA17_Chr3g0096481, MtrunA17_Chr3g0096581, MtrunA17_Chr3g0096591, MtrunA17_Chr4g0005991, MtrunA17_Chr4g0072271, MtrunA17_Chr5g0410661, MtrunA17_Chr5g0425071, MtrunA17_Chr5g0435581, MtrunA17_Chr5g0443341, MtrunA17_Chr7g0241831, MtrunA17_Chr2g0289721, MtrunA17_Chr3g0097811, MtrunA17_Chr3g0107001, MtrunA17_Chr4g0052831, MtrunA17_Chr5g0444871, MtrunA17_Chr1g0213381, MtrunA17_Chr7g0214161, MtrunA17_Chr1g0169191, MtrunA17_Chr3g0118821

Identifier: PWY4FS-7
Pathway class: Phosphatidylglycerol Biosynthesis
Sub-pathways: CDP-diacylglycerol biosynthesis II
Evidence in the reference record: computational

Summary (from the reference record of this pathway):
This pathway occurs in the plastid. Plastid envelop and thylakoid membranes are predominated by glycolipids. Phosphatidylglycerol is the the only phospholipid found in chloroplast thylakoids, and is critical for the structural and functional integrity of the thylakoid membranes. In this pathway, phosphatidylglycerol is assembled de novo from the newly synthesized fatty acids (acyl-ACPs) within the plastid. It is also referred as the prokaryotic pathway. In Arabidopsis, this pathway accounts for about 85% of phosphatidylglycerol in the plastid.
